# Vancomycin resistance - Aquimarina sp. BL5
KEGG pathway aqb01502
Organism: Aquimarina sp. BL5 (Prokaryotes > Bacteria > Bacteroidota > Aquimarina)
The steps and any description are KEGG's general ones. This genome's genes are matched to them by orthology.
Class: Human Diseases > Drug resistance: antimicrobial

Vancomycin (VCM) is a glycopeptide antibiotic agent that inhibits the synthesis of peptidolgycan in the production of bacterial cell walls. It is active in most Gram-positive bacteria and acts by binding to the D-Ala-D-Ala C-terminus of pentapeptide, thus blocking the addition of subunits to the peptidoglycan backbone. The resistance to VCM was first described among enterococci in the late 1980s in Europe. Subsequently, vancomycin-resistant enteococci (VRE) have been observed in many countries. The genes encoding resistance are carried on plasmids that can tranfer themselves from cell to cell and on tranponsons that can jump from plamids to the chromosome. Up to now, at least six resistance operon types are characterized, namely VanA, VanB, VanC, VanD, VanE and VanG. The VanA and VanB operons are detected on plasmids or in the chromosome, whereas the rest are found in the chromosome. In addition, Streptomyces, which is non-pathogenic, non-glycopeptide-producing actinomycete, also shows high-level resistance to VCM. In Streptomyces, novel genes (vanK and vanJ) are characterized with no counterparts found in the resistance clusters of pathogenic bacteria. The expression of vancomycin resistance pathway is induced by the VanS-VanR two component system, and D-Ala-D-Lac or D-Ala-D-Ser dipsipeptides are formed in place of D-Ala-D-Ala dipeptide. Thus, VCM cannot bind to pentadepsipeptide[D-Lac] or pentadepsipeptide[D-Ser]. The D-Ala-D-Lac variation shows high levels of resistance to VCM, especially in VanA type, wheras the D-Ala-D-Ser variation shows low levels of resistance. The modified pepidoglycan can interact with cross-linking enzymes (PBPs), thus cell wall is successfully formed.

Genes
- D1818_17435: peptidase M15 [K08641; EC 3.4.13.22]
- D1818_20860: D-alanine--D-alanine ligase [K01921; EC 6.3.2.4]
- alr (D1818_15255): alanine racemase [K01775; EC 5.1.1.1]
- D1818_18980: UDP-N-acetylmuramoyl-tripeptide--D-alanyl-D-alanine ligase [K01929; EC 6.3.2.10]
- D1818_10175: phospho-N-acetylmuramoyl-pentapeptide-transferase [K01000; EC 2.7.8.13]
- murG (D1818_10160): undecaprenyldiphospho-muramoylpentapeptide beta-N-acetylglucosaminyltransferase [K02563; EC 2.4.1.227]
